Pathway: Glycerophospholipid metabolism - Fusobacterium pseudoperiodonticum
KEGG pathway fpd00564
Organism: Fusobacterium pseudoperiodonticum (Prokaryotes > Bacteria > Fusobacteriota > Fusobacterium)
Genes are placed on KEGG's reference pathway by orthology. The organism may not use every step.
Class: Metabolism > Lipid metabolism

## Phosphatidylethanolamine (PE) biosynthesis, PA => PS => PE (module M00093, complete in this genome)
1) Phosphatidate => CDP-diacylglycerol. CTP + Phosphatidate <=> Diphosphate + CDP-diacylglycerol (R01799, EC 2.7.7.41). Catalysed by phosphatidate cytidylyltransferase: CTM68_01065, CTM68_02195.
2) CDP-diacylglycerol => Phosphatidylserine. CDP-diacylglycerol + L-Serine <=> CMP + Phosphatidylserine (R01800, EC 2.7.8.8). Catalysed by CDP-diacylglycerol---serine O-phosphatidyltransferase: pssA (CTM68_07820).
3) Phosphatidylserine => Phosphatidylethanolamine. Phosphatidylserine <=> Phosphatidylethanolamine + CO2 (R02055, EC 4.1.1.65). Catalysed by phosphatidylserine decarboxylase: CTM68_07930.

## Further reactions
sn-Glycero-3-phosphocholine => sn-Glycerol 3-phosphate + Choline. sn-Glycero-3-phosphocholine + H2O <=> Choline + sn-Glycerol 3-phosphate (R01030, EC 3.1.4.46). Catalysed by glycerophosphoryl diester phosphodiesterase: CTM68_09495.
sn-Glycerol 3-phosphate <=> Glycerone phosphate. sn-Glycerol 3-phosphate + NAD+ <=> Glycerone phosphate + NADH + H+ (R00842, EC 1.1.1.94). Catalysed by glycerol-3-phosphate dehydrogenase (NAD(P)+): CTM68_03490.
sn-Glycerol 3-phosphate <=> Glycerone phosphate. sn-Glycerol 3-phosphate + NADP+ <=> Glycerone phosphate + NADPH + H+ (R00844, EC 1.1.1.94). Catalysed by glycerol-3-phosphate dehydrogenase (NAD(P)+): CTM68_03490.
sn-Glycerol 3-phosphate <=> Glycerone phosphate. sn-Glycerol 3-phosphate + FAD <=> Glycerone phosphate + FADH2 (R00848, EC 1.1.5.3). Catalysed by glycerol-3-phosphate dehydrogenase: CTM68_03165.
sn-Glycerol 3-phosphate => 1-Acyl-sn-glycerol 3-phosphate. Acyl phosphate + sn-Glycerol 3-phosphate <=> 1-Acyl-sn-glycerol 3-phosphate + Orthophosphate (R12241, EC 2.3.1.275). Catalysed by acyl phosphate:glycerol-3-phosphate acyltransferase: plsY (CTM68_09010).
Ethanolamine <=> Acetaldehyde. Ethanolamine <=> Acetaldehyde + Ammonia (R00749, EC 4.3.1.7). Catalysed by ethanolamine ammonia-lyase large subunit: CTM68_02855; ethanolamine ammonia-lyase small subunit: CTM68_02850; ethanolamine utilization protein EutA: CTM68_02860.
sn-Glycero-3-phosphoethanolamine => Ethanolamine + sn-Glycerol 3-phosphate. sn-Glycero-3-phosphoethanolamine + H2O <=> Ethanolamine + sn-Glycerol 3-phosphate (R01470, EC 3.1.4.46). Catalysed by glycerophosphoryl diester phosphodiesterase: CTM68_09495.
CDP-diacylglycerol => Phosphatidylglycerophosphate. CDP-diacylglycerol + sn-Glycerol 3-phosphate <=> CMP + Phosphatidylglycerophosphate (R01801, EC 2.7.8.5). Catalysed by CDP-diacylglycerol---glycerol-3-phosphate 3-phosphatidyltransferase: pgsA (CTM68_03625).
Phosphatidylglycerophosphate => Phosphatidylglycerol. Phosphatidylglycerophosphate + H2O <=> Phosphatidylglycerol + Orthophosphate (R02029, EC 3.1.3.27). Catalysed by phosphatidylglycerophosphatase A: CTM68_09045.
Phosphatidylglycerol => Cardiolipin. 2 Phosphatidylglycerol <=> Cardiolipin + Glycerol (R07390, EC 2.7.8.-). Catalysed by cardiolipin synthase A/B: cls (CTM68_03070).

## Compounds on the reference map, across all species
Acyl-CoA; L-Serine; Acetaldehyde; sn-Glycerol 3-phosphate; Glycerone phosphate; Choline; Phosphatidylcholine; Ethanolamine; CDP-diacylglycerol; CDP-choline; Phosphatidylglycerol; Ethanolamine phosphate; Phosphatidylethanolamine; Phosphatidate; CDP-glycerol; CDP-ethanolamine; Choline phosphate; sn-Glycerol 1-phosphate; 1,2-Diacyl-sn-glycerol; sn-Glycero-3-phosphocholine; 1-Acyl-sn-glycerol 3-phosphate; 1-Phosphatidyl-D-myo-inositol; N-Methylethanolamine phosphate; sn-Glycero-3-phosphoethanolamine; Phosphatidyl-N-methylethanolamine; Acetylcholine; Phosphatidylserine; Acylglycerone phosphate; 1-Acylglycerophosphoinositol; L-Serine-phosphoethanolamine; Phosphatidylglycerophosphate; 2-Acyl-sn-glycerol 3-phosphate; 1-Acyl-sn-glycero-3-phosphocholine; 2-Acyl-sn-glycero-3-phosphocholine; Phosphatidyl-N-dimethylethanolamine; 1-Acyl-sn-glycero-3-phosphoethanolamine; 3-(O-Geranylgeranyl)-sn-glycerol 1-phosphate; 2,3-Bis-(O-geranylgeranyl)-sn-glycerol 1-phosphate; 2-Acyl-sn-glycero-3-phosphoethanolamine; 2-Acyl-sn-glycero-3-phosphoserine; Aminoacyl-phosphatidylglycerol; Cardiolipin; Triethanolamine; Diethanolamine; Phosphodimethylethanolamine; CDP-2,3-bis-(O-geranylgeranyl)-sn-glycerol; 1-Acyl-sn-glycero-3-phosphoserine; 1-Acyl-sn-glycero-3-phosphoglycerol; Monolysocardiolipin; Diacylglycerylhomoserine; Diacylglyceryl-N,N,N-trimethylhomoserine; 2,3-Bis-(O-geranylgeranyl)-sn-glycero-1-phospho-L-serine; 2,3-Bis-(O-phytanyl)-sn-glycerol 1-phosphate; Heptaprenylglyceryl phosphate; Heptaprenylglycerol; Diacetylheptaprenylglycerol

## Modules complete in this genome
Phosphatidylethanolamine (PE) biosynthesis, PA => PS => PE (M00093)

## Related pathways
Glycolysis / Gluconeogenesis; Glycine, serine and threonine metabolism; Glycerolipid metabolism; Pyruvate metabolism
